# Pentose phosphate pathway - Natrialba magadii
KEGG pathway nmg00030
Organism: Natrialba magadii (Prokaryotes > Archaea > Methanobacteriota > Natrialba)
The steps and any description are KEGG's general ones. This genome's genes are matched to them by orthology.
Class: Metabolism > Carbohydrate metabolism

The pentose phosphate pathway is a process of glucose turnover that produces NADPH as reducing equivalents and pentoses as essential parts of nucleotides. There are two different phases in the pathway. One is irreversible oxidative phase in which glucose-6P is converted to ribulose-5P by oxidative decarboxylation, and NADPH is generated. The other is reversible non-oxidative phase in which phosphorylated sugars are interconverted to generate xylulose-5P, ribulose-5P, and ribose-5P. Phosphoribosyl pyrophosphate (PRPP) formed from ribose-5P is an activated compound used in the biosynthesis of histidine and purine/pyrimidine nucleotides. This pathway map also shows the Entner-Doudoroff pathway where 6-P-gluconate is dehydrated and then cleaved into pyruvate and glyceraldehyde-3P.

Semi-phosphorylative Entner-Doudoroff pathway, gluconate => glycerate-3P (module M00308, complete in this genome)
1. D-Gluconic acid => 2-Dehydro-3-deoxy-D-gluconate. D-Gluconic acid <=> 2-Dehydro-3-deoxy-D-gluconate + H2O (R01538, EC 4.2.1.140). Catalysed by gluconate/galactonate dehydratase: gnaD1 (Nmag_0821), gnaD2 (Nmag_1145), gnaD3 (Nmag_1155), gnaD4 (Nmag_3936).
2. 2-Dehydro-3-deoxy-D-gluconate => 2-Dehydro-3-deoxy-6-phospho-D-gluconate. ATP + 2-Dehydro-3-deoxy-D-gluconate <=> ADP + 2-Dehydro-3-deoxy-6-phospho-D-gluconate (R01541, EC 2.7.1.178, 2.7.1.45). Catalysed by 2-dehydro-3-deoxygluconokinase: kdgK (Nmag_1292).
3. 2-Dehydro-3-deoxy-6-phospho-D-gluconate <=> D-Glyceraldehyde 3-phosphate + Pyruvate (R05605, EC 4.1.2.14, 4.1.2.55). Catalysed by 2-dehydro-3-deoxyphosphogluconate aldolase / (4S)-4-hydroxy-2-oxoglutarate aldolase: kdgA (Nmag_1147).
4. D-Glyceraldehyde 3-phosphate => 3-Phospho-D-glyceroyl phosphate. D-Glyceraldehyde 3-phosphate + Orthophosphate + NAD+ <=> 3-Phospho-D-glyceroyl phosphate + NADH + H+ (R01061, EC 1.2.1.12, 1.2.1.59). Catalysed by glyceraldehyde 3-phosphate dehydrogenase (phosphorylating): gap2 (Nmag_3794); glyceraldehyde-3-phosphate dehydrogenase (NAD(P)+) (phosphorylating): gap1 (Nmag_2141). Alternatively: D-Glyceraldehyde 3-phosphate + Orthophosphate + NADP+ <=> 3-Phospho-D-glyceroyl phosphate + NADPH + H+ (R01063, EC 1.2.1.59). Catalysed by glyceraldehyde-3-phosphate dehydrogenase (NAD(P)+) (phosphorylating): gap1.
5. 3-Phospho-D-glyceroyl phosphate => 3-Phospho-D-glycerate. ATP + 3-Phospho-D-glycerate <=> ADP + 3-Phospho-D-glyceroyl phosphate (R01512, EC 2.7.2.3). Catalysed by phosphoglycerate kinase: pgk1 (Nmag_3327), pgk2 (Nmag_3795).

Semi-phosphorylative Entner-Doudoroff pathway, gluconate/galactonate => glycerate-3P (module M00633, partly present)
1. D-Gluconic acid => 2-Dehydro-3-deoxy-D-gluconate. Reaction R01538 (gnaD1, gnaD2, gnaD3, gnaD4), as in step 1 of module M00308.
2. 2-Dehydro-3-deoxy-D-gluconate => 2-Dehydro-3-deoxy-6-phospho-D-gluconate. Reaction R01541 (kdgK), as in step 2 of module M00308.
3. 2-Dehydro-3-deoxy-6-phospho-D-gluconate <=> D-Glyceraldehyde 3-phosphate + Pyruvate. Reaction R05605 (kdgA), as in step 3 of module M00308.
4. New starting compound: D-Galactonate => 2-Dehydro-3-deoxy-D-galactonate. D-Galactonate <=> 2-Dehydro-3-deoxy-D-galactonate + H2O (R03033, EC 4.2.1.140). Catalysed by gluconate/galactonate dehydratase: gnaD1, gnaD2, gnaD3, gnaD4.
5. 2-Dehydro-3-deoxy-D-galactonate => 2-Dehydro-3-deoxy-6-phospho-D-galactonate. Reaction R03387. No gene is listed for this step.
6. 2-Dehydro-3-deoxy-6-phospho-D-galactonate => D-Glyceraldehyde 3-phosphate. 2-Dehydro-3-deoxy-6-phospho-D-galactonate <=> Pyruvate + D-Glyceraldehyde 3-phosphate (R01064, EC 4.1.2.55). Catalysed by 2-dehydro-3-deoxy-phosphogluconate/2-dehydro-3-deoxy-6-phosphogalactonate aldolase: kdgA.
7. D-Glyceraldehyde 3-phosphate => 3-Phospho-D-glycerate. D-Glyceraldehyde 3-phosphate + NADP+ + H2O <=> 3-Phospho-D-glycerate + NADPH + H+ (R01058, EC 1.2.1.90). Catalysed by glyceraldehyde-3-phosphate dehydrogenase [NAD(P)+]: Nmag_3488. Alternatively: D-Glyceraldehyde 3-phosphate + NAD+ + H2O <=> 3-Phospho-D-glycerate + NADH + H+ (R10860, EC 1.2.1.90). Catalysed by glyceraldehyde-3-phosphate dehydrogenase [NAD(P)+]: Nmag_3488.

Pentose phosphate pathway, oxidative phase, glucose-6P => ribulose-5P (module M00006, partly present)
1. beta-D-Glucose 6-phosphate => D-Glucono-1,5-lactone 6-phosphate. beta-D-Glucose 6-phosphate + NAD+ <=> D-Glucono-1,5-lactone 6-phosphate + NADH + H+ (R10907, EC 1.1.1.388). Catalysed by NAD+ dependent glucose-6-phosphate dehydrogenase: azf (Nmag_2247).
2. D-Glucono-1,5-lactone 6-phosphate => 6-Phospho-D-gluconate. Reaction R02035. No gene is listed for this step.
3. 6-Phospho-D-gluconate => D-Ribulose 5-phosphate. 6-Phospho-D-gluconate + NADP+ <=> D-Ribulose 5-phosphate + CO2 + NADPH + H+ (R01528, EC 1.1.1.44). Catalysed by 6-phosphogluconate dehydrogenase: gndA (Nmag_1339). Alternatively: 6-Phospho-D-gluconate + NAD+ <=> D-Ribulose 5-phosphate + CO2 + NADH + H+ (R10221, EC 1.1.1.343). Catalysed by 6-phosphogluconate dehydrogenase: gndA.

Further reactions
* D-Ribulose 5-phosphate <=> D-Ribose 5-phosphate. D-Ribose 5-phosphate <=> D-Ribulose 5-phosphate (R01056, EC 5.3.1.6). Catalysed by ribose 5-phosphate isomerase A: rpiA (Nmag_1945).
* D-Fructose 6-phosphate <=> alpha-D-Glucose 6-phosphate. alpha-D-Glucose 6-phosphate <=> D-Fructose 6-phosphate (R13199, EC 5.3.1.9). Catalysed by glucose-6-phosphate isomerase: pgi (Nmag_2711).
* alpha-D-Glucose 6-phosphate <=> beta-D-Glucose 6-phosphate (R02739, EC 5.3.1.9). Catalysed by glucose-6-phosphate isomerase: pgi.
* D-Fructose 1,6-bisphosphate <=> D-Glyceraldehyde 3-phosphate. D-Fructose 1,6-bisphosphate <=> Glycerone phosphate + D-Glyceraldehyde 3-phosphate (R01068, EC 4.1.2.13). Catalysed by fructose-bisphosphate aldolase, class I: fba (Nmag_2312); fructose-bisphosphate aldolase / 2-amino-3,7-dideoxy-D-threo-hept-6-ulosonate synthase: Nmag_2815.
* D-Ribose 5-phosphate <=> 5-Phospho-alpha-D-ribose 1-diphosphate. ATP + D-Ribose 5-phosphate <=> AMP + 5-Phospho-alpha-D-ribose 1-diphosphate (R01049, EC 2.7.6.1). Catalysed by ribose-phosphate pyrophosphokinase: prsA (Nmag_1743).
* D-Glyceraldehyde => D-Glycerate. D-Glyceraldehyde + H2O + Oxidized ferredoxin <=> D-Glycerate + H+ + Reduced ferredoxin (R08571, EC 1.2.7.5). Catalysed by aldehyde:ferredoxin oxidoreductase: Nmag_0565, Nmag_2118, Nmag_2661, aor (Nmag_3867).
* D-Fructose 1,6-bisphosphate => D-Fructose 6-phosphate. D-Fructose 1,6-bisphosphate + H2O <=> D-Fructose 6-phosphate + Orthophosphate (R00762, EC 3.1.3.11). Catalysed by fructose-1,6-bisphosphatase I: fbp1 (Nmag_2313), fbp2 (Nmag_3827).
* D-Fructose 6-phosphate => D-Fructose 1,6-bisphosphate. ADP + D-Fructose 6-phosphate <=> AMP + D-Fructose 1,6-bisphosphate (R05805, EC 2.7.1.146). Catalysed by ADP-dependent phosphofructokinase/glucokinase: Nmag_3826.
* alpha-D-Glucose 6-phosphate <=> beta-D-Fructose 6-phosphate (R02740, EC 5.3.1.9). Catalysed by glucose-6-phosphate isomerase: pgi.
* D-Glycerate => 2-Phospho-D-glycerate. D-Glycerate + ATP <=> 2-Phospho-D-glycerate + ADP (R08572, EC 2.7.1.165). Catalysed by glycerate 2-kinase: Nmag_0806.
* alpha-D-Ribose 1-phosphate <=> D-Ribose 5-phosphate (R01057, EC 5.4.2.2, 5.4.2.7). Catalysed by phosphomannomutase / phosphoglucomutase: pmm4 (Nmag_1740); phosphopentomutase: pmm3 (Nmag_0512).
* 2-Deoxy-D-ribose 1-phosphate <=> 2-Deoxy-D-ribose 5-phosphate (R02749, EC 5.4.2.7). Catalysed by phosphopentomutase: pmm3.
* 2-Deoxy-D-ribose 5-phosphate <=> D-Glyceraldehyde 3-phosphate. 2-Deoxy-D-ribose 5-phosphate <=> D-Glyceraldehyde 3-phosphate + Acetaldehyde (R01066, EC 4.1.2.4). Catalysed by deoxyribose-phosphate aldolase: deoC (Nmag_2967).
* D-Ribose 1,5-bisphosphate <=> D-Ribulose 1,5-bisphosphate (R10555, EC 5.3.1.29). Catalysed by ribose 1,5-bisphosphate isomerase: Nmag_2966.
* alpha-D-Ribose 1-phosphate => D-Ribose 1,5-bisphosphate. alpha-D-Ribose 1-phosphate + ATP <=> D-Ribose 1,5-bisphosphate + ADP (R13089, EC 2.7.1.239). Catalysed by alpha-D-ribose-1-phosphate 5-kinase (ATP): suk1 (Nmag_2964).

Other genes on the map
* gdh (Nmag_1146): glucose 1-dehydrogenase [K22969; EC 1.1.1.47]

Compounds on the reference map, across all species
Pyruvate; D-Glucose; D-Fructose 6-phosphate; D-Ribose 5-phosphate; D-Glyceraldehyde 3-phosphate; 5-Phospho-alpha-D-ribose 1-diphosphate; D-Ribose; 3-Phospho-D-glycerate; D-Glucono-1,5-lactone; D-Ribulose 5-phosphate; 2-Dehydro-3-deoxy-D-gluconate; beta-D-Glucose; D-Xylulose 5-phosphate; D-Gluconic acid; D-Glycerate; D-Erythrose 4-phosphate; 6-Phospho-D-gluconate; D-Fructose 1,6-bisphosphate; D-Glyceraldehyde; alpha-D-Ribose 1-phosphate; 2-Phospho-D-glycerate; alpha-D-Glucose 6-phosphate; 2-Deoxy-D-ribose 1-phosphate; 2-Deoxy-D-ribose 5-phosphate; D-Ribose 1,5-bisphosphate; beta-D-Glucose 6-phosphate; D-Ribulose 1,5-bisphosphate; 6-Phospho-2-dehydro-D-gluconate; D-Glucono-1,5-lactone 6-phosphate; Deoxyribose; Sedoheptulose; 2-Amino-2-deoxy-D-gluconate; 2-Dehydro-3-deoxy-6-phospho-D-gluconate; Sedoheptulose 7-phosphate; D-arabino-Hex-3-ulose 6-phosphate; 2-Keto-D-gluconic acid; D-Glucosaminate-6-phosphate

Modules complete in this genome
* PRPP biosynthesis, ribose-5P => PRPP (M00005)
* Semi-phosphorylative Entner-Doudoroff pathway, gluconate => glycerate-3P (M00308)
* Pentose bisphosphate pathway (nucleoside degradation), archaea, nucleoside/NMP => 3-PGA/glycerone phosphate (M00968)

Related pathways
* Glycolysis / Gluconeogenesis; Pentose and glucuronate interconversions; Galactose metabolism; Purine metabolism; Pyrimidine metabolism; Histidine metabolism; Glyoxylate and dicarboxylate metabolism; Vitamin B6 metabolism
